Porphyrin metabolism - Anaplasma centrale
KEGG pathway acn00860
Organism: Anaplasma centrale (Prokaryotes > Bacteria > Alphaproteobacteria > Anaplasma)
The steps and any description are KEGG's general ones. This genome's genes are matched to them by orthology.
Class: Metabolism > Metabolism of cofactors and vitamins

[Heme biosynthesis, plants and bacteria, glutamate => heme (module M00121, partly present)]
(1) L-Glutamate => L-Glutamyl-tRNA(Glu). tRNA(Glu) + L-Glutamate + ATP <=> L-Glutamyl-tRNA(Glu) + Diphosphate + AMP (R05578, EC 6.1.1.17). Catalysed by glutamyl-tRNA synthetase: gltX (ACIS_00054), gltX (ACIS_00560).
(2) L-Glutamyl-tRNA(Glu) => (S)-4-Amino-5-oxopentanoate. Reaction R04109. No gene is listed for this step.
(3) (S)-4-Amino-5-oxopentanoate => 5-Aminolevulinate. Reaction R02272. No gene is listed for this step.
(4) 5-Aminolevulinate => Porphobilinogen. 2 5-Aminolevulinate <=> Porphobilinogen + 2 H2O (R00036, EC 4.2.1.24). Catalysed by porphobilinogen synthase: hemB (ACIS_00880).
(5) Porphobilinogen => Hydroxymethylbilane. 4 Porphobilinogen + H2O <=> Hydroxymethylbilane + 4 Ammonia (R00084, EC 2.5.1.61). Catalysed by hydroxymethylbilane synthase: hemC (ACIS_00620).
(6) Hydroxymethylbilane => Uroporphyrinogen III. Hydroxymethylbilane <=> Uroporphyrinogen III + H2O (R03165, EC 4.2.1.75). Catalysed by uroporphyrinogen-III synthase: hemD (ACIS_00505).
(7) Uroporphyrinogen III => Coproporphyrinogen III. Uroporphyrinogen III <=> Coproporphyrinogen III + 4 CO2 (R03197, EC 4.1.1.37). Catalysed by uroporphyrinogen decarboxylase: hemE (ACIS_00103).
(8) Coproporphyrinogen III => Protoporphyrinogen IX. Coproporphyrinogen III + Oxygen <=> Protoporphyrinogen IX + 2 CO2 + 2 H2O (R03220, EC 1.3.3.3). Catalysed by coproporphyrinogen III oxidase: hemF (ACIS_00567).
(9) Protoporphyrinogen IX => Protoporphyrin. Protoporphyrinogen IX + 3 Acceptor <=> Protoporphyrin + 3 Reduced acceptor (R12605, EC 1.3.99.-). Catalysed by protoporphyrinogen IX oxidase: ACIS_01196.
(10) Protoporphyrin => Heme. Protoporphyrin + Fe2+ <=> Heme + 2 H+ (R00310, EC 4.98.1.1). Catalysed by protoporphyrin/coproporphyrin ferrochelatase: ACIS_00418.

[Further reactions]
Coproporphyrin III => Fe-coproporphyrin III. Fe-coproporphyrin III + 2 H+ <=> Coproporphyrin III + Fe2+ (R11329, EC 4.99.1.9). Catalysed by protoporphyrin/coproporphyrin ferrochelatase: ACIS_00418.
Glycine => 5-Aminolevulinate. Succinyl-CoA + Glycine <=> 5-Aminolevulinate + CoA + CO2 (R00830, EC 2.3.1.37). Catalysed by 5-aminolevulinate synthase: hemA (ACIS_00197).
Uroporphyrinogen I => Coproporphyrinogen I. Uroporphyrinogen I <=> Coproporphyrinogen I + 4 CO2 (R04972, EC 4.1.1.37). Catalysed by uroporphyrinogen decarboxylase: hemE.
Heme => Heme O. Heme + H2O + trans,trans-Farnesyl diphosphate <=> Heme O + Diphosphate (R07411, EC 2.5.1.141). Catalysed by heme o synthase: ctaB (ACIS_00343).
Heme O => Heme A. Heme O + H2O + 2 Acceptor <=> Heme A + 2 Reduced acceptor (R07412, EC 1.17.99.9). Catalysed by heme a synthase: coxW (ACIS_01134).
